One subsystem of EMBL GEMs Anaerotruncus rubiinfantis MT15, a genome-scale metabolic model of Anaerotruncus rubiinfantis MT15: 8 reactions and 13 genes.
The model file names no subsystems; reactions are grouped by the subsystem or pathway that their identifiers have in BiGG, VMH, KEGG or MetaCyc, so a group may be only a fragment of its pathway.

reaction | equation | compartment | EC | gene rule | PMID
Quinon:iron(III) oxidoreductase | 2 Fe3+ [extracellular space] + Ubiquinol [cytosol] -> 2 Fe2+ [extracellular space] + 2 H+ [extracellular space] + Ubiquinone [cytosol] | several | - | - | -
NADH dehydrogenase | 3 H+ [cytosol] + NADH [cytosol] + Ubiquinone [cytosol] -> NAD+ [cytosol] + 2 H+ [extracellular space] + Ubiquinol [cytosol] | several | - | BN4275_RS03800 or nuoF or BN4275_RS07035 | -
Succinate dehydrogenase cytochrome b | FADH2 + Ubiquinone -> FAD + Ubiquinol | cytosol | - | BN4275_RS04095 or BN4275_RS04100 | -
Ferredoxin NADH linked hydrogenase | 3 H+ + NADH + Ferredoxin (reduced form 4:2) -> 2 H2 + NAD+ + Ferredoxin (oxidized form 4:2) | cytosol | - | (BN4275_RS07015 and nuoF and BN4275_RS07035) or (BN4275_RS07675 and nuoF and BN4275_RS07685) | -
Ferredoxin NADPH linked hydrogenase | 2 H2 + NADP+ + Ferredoxin (oxidized form 4:2) <-> 3 H+ + NADPH + Ferredoxin (reduced form 4:2) | cytosol | - | BN4275_RS07015 and nuoF and BN4275_RS07035 | -
NAD:FAD oxidoreductase | FADH2 + 2 NAD+ + Ferredoxin (reduced form 4:2) <-> FAD + 2 NADH + Ferredoxin (oxidized form 4:2) | cytosol | - | BN4275_RS03120 and BN4275_RS03125 | -
Rubredoxin oxidoreductase | NADH + 2 Rubredoxin oxidized -> H+ + NAD+ + 2 Rubredoxin reduced | cytosol | - | (BN4275_RS12075 and BN4275_RS14575) or (BN4275_RS12075 and BN4275_RS15020) | -
Rubredoxin oxygen reductase | 4 H+ + O2 + 4 Rubredoxin reduced -> 2 H2O + 4 Rubredoxin oxidized | cytosol | - | - | -

Subsystem: Energy Metabolism